# Biotin metabolism - Fluviicola taffensis
KEGG pathway fte00780
Organism: Fluviicola taffensis (Prokaryotes > Bacteria > Bacteroidota > Fluviicola)
Derived from the reference map by orthology, which does not show that the pathway is active here.
Class: Metabolism > Metabolism of cofactors and vitamins

Biotin (vitamin H or vitamin B7) is the essential cofactor of biotin-dependent carboxylases, such as pyruvate carboxylase and acetyl-CoA carboxylase. Mammals cannot synthesize biotin, while in bacteria, fungi, and plants it is synthesized from pimelate thioester through different pathways. In E. coli and many organisms, pimelate thioester is derived from malonyl-ACP. The pathway starts with the methylation to malonyl-ACP methyl ester, followed by the fatty acid chain elongation cycle to form pimeloyl-ACP methyl ester, which is then demethylated to form pimeloyl-ACP. Pimeloyl-ACP is converted to biotin through the final four steps in the biotin bicyclic ring assembly, which are conserved among biotin-producing organisms. In B. subtilis, biotin is derived from pimeloyl-ACP formed by oxidative cleavage of long-chain acyl-ACPs. Some bacteria synthesize biotin from pimeloyl-CoA derived from pimelate. Biotin is covalently attached to biotin-dependent carboxylase by biotin protein ligase, also known as holocarboxylase synthase in mammals, to form an active holocarboxylase. After degradation of the biotinylated carboxylase into biocytin, it is further degraded by biotinidase to release free biotin, which is recycled in holocarboxylase synthesis. Biotin is catabolized by beta-oxidation of the valeric acid side chain or oxidation of sulfur in the heterocyclic ring.

Biotin biosynthesis, pimeloyl-ACP/CoA => biotin (module M00123, complete in this genome)
(1) Pimeloyl-[acyl-carrier protein] => 8-Amino-7-oxononanoate. Pimeloyl-[acyl-carrier protein] + L-Alanine <=> 8-Amino-7-oxononanoate + Acyl-carrier protein + CO2 (R10124, EC 2.3.1.47). Catalysed by 8-amino-7-oxononanoate synthase: Fluta_2555.
(2) New starting compound: Pimeloyl-CoA => 8-Amino-7-oxononanoate. Pimeloyl-CoA + L-Alanine <=> 8-Amino-7-oxononanoate + CoA + CO2 (R03210, EC 2.3.1.47). Catalysed by 8-amino-7-oxononanoate synthase: Fluta_2555.
(3) 8-Amino-7-oxononanoate => 7,8-Diaminononanoate. S-Adenosyl-L-methionine + 8-Amino-7-oxononanoate <=> S-Adenosyl-4-methylthio-2-oxobutanoate + 7,8-Diaminononanoate (R03231, EC 2.6.1.62). Catalysed by adenosylmethionine---8-amino-7-oxononanoate aminotransferase: Fluta_3298.
(4) 7,8-Diaminononanoate => Dethiobiotin. ATP + 7,8-Diaminononanoate + CO2 <=> ADP + Orthophosphate + Dethiobiotin (R03182, EC 6.3.3.3). Catalysed by dethiobiotin synthetase: Fluta_3297.
(5) Dethiobiotin => Biotin. Dethiobiotin + Sulfur donor + 2 S-Adenosyl-L-methionine + 2 e- + 2 H+ <=> Biotin + 2 L-Methionine + 2 5'-Deoxyadenosine (R01078, EC 2.8.1.6). Catalysed by biotin synthase: Fluta_2554.

Pimeloyl-ACP biosynthesis, BioC-BioH pathway, malonyl-ACP => pimeloyl-ACP (module M00572, partly present)
(1) Malonyl-[acyl-carrier protein] => Malonyl-[acp] methyl ester. Reaction R09543. No gene is listed for this step.
(2) Malonyl-[acp] methyl ester => 3-Ketoglutaryl-[acp] methyl ester. Malonyl-[acp] methyl ester + Malonyl-[acyl-carrier protein] <=> 3-Ketoglutaryl-[acp] methyl ester + CO2 + Acyl-carrier protein (R10115, EC 2.3.1.179, 2.3.1.41). Catalysed by 3-oxoacyl-[acyl-carrier-protein] synthase I: Fluta_1432, Fluta_1437, Fluta_1453; 3-oxoacyl-[acyl-carrier-protein] synthase II: Fluta_1899, Fluta_2075.
(3) 3-Ketoglutaryl-[acp] methyl ester => 3-Hydroxyglutaryl-[acp] methyl ester. 3-Ketoglutaryl-[acp] methyl ester + NADPH + H+ <=> 3-Hydroxyglutaryl-[acp] methyl ester + NADP+ (R10116, EC 1.1.1.100). Catalysed by 3-oxoacyl-[acyl-carrier protein] reductase: Fluta_1431, Fluta_2020, Fluta_2839, Fluta_3559.
(4) 3-Hydroxyglutaryl-[acp] methyl ester => Enoylglutaryl-[acp] methyl ester. 3-Hydroxyglutaryl-[acp] methyl ester <=> Enoylglutaryl-[acp] methyl ester + H2O (R10117, EC 4.2.1.59). Catalysed by 3-hydroxyacyl-[acyl-carrier-protein] dehydratase: Fluta_1444.
(5) Enoylglutaryl-[acp] methyl ester => Glutaryl-[acp] methyl ester. Enoylglutaryl-[acp] methyl ester + NADPH + H+ <=> Glutaryl-[acp] methyl ester + NADP+ (R10118, EC 1.3.1.10). Catalysed by enoyl-[acyl-carrier protein] reductase I: Fluta_0027.
(6) Glutaryl-[acp] methyl ester => 3-Ketopimeloyl-[acp] methyl ester. Glutaryl-[acp] methyl ester + Malonyl-[acyl-carrier protein] <=> 3-Ketopimeloyl-[acp] methyl ester + CO2 + Acyl-carrier protein (R10119, EC 2.3.1.179, 2.3.1.41). Catalysed by 3-oxoacyl-[acyl-carrier-protein] synthase I: Fluta_1432, Fluta_1437, Fluta_1453; 3-oxoacyl-[acyl-carrier-protein] synthase II: Fluta_1899, Fluta_2075.
(7) 3-Ketopimeloyl-[acp] methyl ester => 3-Hydroxypimeloyl-[acp] methyl ester. 3-Ketopimeloyl-[acp] methyl ester + NADPH + H+ <=> 3-Hydroxypimeloyl-[acp] methyl ester + NADP+ (R10120, EC 1.1.1.100). Catalysed by 3-oxoacyl-[acyl-carrier protein] reductase: Fluta_1431, Fluta_2020, Fluta_2839, Fluta_3559.
(8) 3-Hydroxypimeloyl-[acp] methyl ester => Enoylpimeloyl-[acp] methyl ester. 3-Hydroxypimeloyl-[acp] methyl ester <=> Enoylpimeloyl-[acp] methyl ester + H2O (R10121, EC 4.2.1.59). Catalysed by 3-hydroxyacyl-[acyl-carrier-protein] dehydratase: Fluta_1444.
(9) Enoylpimeloyl-[acp] methyl ester => Pimeloyl-[acyl-carrier protein] methyl ester. Enoylpimeloyl-[acp] methyl ester + NADPH + H+ <=> Pimeloyl-[acyl-carrier protein] methyl ester + NADP+ (R10122, EC 1.3.1.10). Catalysed by enoyl-[acyl-carrier protein] reductase I: Fluta_0027.
(10) Pimeloyl-[acyl-carrier protein] methyl ester => Pimeloyl-[acyl-carrier protein]. Reaction R09725. No gene is listed for this step.

Further reactions
* 8-Amino-7-(carboxyamino)nonanoate => Dethiobiotin. 8-Amino-7-(carboxyamino)nonanoate + ATP <=> Dethiobiotin + ADP + Orthophosphate (R12934, EC 6.3.3.3). Catalysed by dethiobiotin synthetase: Fluta_3297.
* Biotin => Biotinyl-5'-AMP. ATP + Biotin <=> Diphosphate + Biotinyl-5'-AMP (R01074, EC 6.3.4.15). Catalysed by BirA family transcriptional regulator, biotin operon repressor / biotin---[acetyl-CoA-carboxylase] ligase: Fluta_2665.
* Biotinyl-5'-AMP => Holo-[carboxylase]. Biotinyl-5'-AMP + Apo-[carboxylase] <=> AMP + Holo-[carboxylase] (R05145, EC 6.3.4.15). Catalysed by BirA family transcriptional regulator, biotin operon repressor / biotin---[acetyl-CoA-carboxylase] ligase: Fluta_2665.

Compounds on the reference map, across all species
L-Lysine; Urea; Biotin; 7,8-Diaminononanoate; Pimeloyl-CoA; 8-Amino-7-oxononanoate; Malonyl-[acyl-carrier protein]; Biotinyl-CoA; Dethiobiotin; Pimelate; Biocytin; Biotinyl-5'-AMP; Holo-[carboxylase]; Malonyl-[acp] methyl ester; Pimeloyl-[acyl-carrier protein]; Pimeloyl-[acyl-carrier protein] methyl ester; 3-Ketoglutaryl-[acp] methyl ester; 3-Hydroxyglutaryl-[acp] methyl ester; Enoylglutaryl-[acp] methyl ester; Glutaryl-[acp] methyl ester; 3-Ketopimeloyl-[acp] methyl ester; 3-Hydroxypimeloyl-[acp] methyl ester; Enoylpimeloyl-[acp] methyl ester; Bisnorbiotin; Tetranorbiotin; Biotin sulfoxide; Biotin sulfone; Long-chain acyl-[acyl-carrier protein]

Modules complete in this genome
* Biotin biosynthesis, pimeloyl-ACP/CoA => biotin (M00123)
